One subsystem of Photobacterium_phosphoreum_S48_bc43_testmultiplegenomes (TheMEMOLab/SalmonMicrobialGenomeAtlas_SMGA), a genome-scale metabolic model of Photobacterium phosphoreum: 18 reactions and 19 genes.

1. Deoxyribokinase, EC 2.7.1.15
   ATP + 2-deoxy-D-ribose -> 2-deoxy-D-ribose 5-phosphate(2-) + ADP + H+  (cytosol)
   Genes: Photobacterium_phosphoreum_S48_bc43__testmultiplegenomes.RAST.CDS.3619 or Photobacterium_phosphoreum_S48_bc43__testmultiplegenomes.RAST.CDS.3620

2. 2-Deoxy-D-ribose-5-phosphate acetaldehyde-lyase
   2-deoxy-D-ribose 5-phosphate(2-) <-> Acetaldehyde + Glyceraldehyde 3-phosphate  (cytosol)
   Genes: Photobacterium_phosphoreum_S48_bc43__testmultiplegenomes.RAST.CDS.755 or Photobacterium_phosphoreum_S48_bc43__testmultiplegenomes.RAST.CDS.756

3. 2-dehydro-3-deoxy-D-gluconate-6-phosphate
   2-Dehydro-3-deoxy-D-gluconate 6-phosphate <-> Glyceraldehyde 3-phosphate + Pyruvate  (cytosol)
   Genes: Photobacterium_phosphoreum_S48_bc43__testmultiplegenomes.RAST.CDS.3635

4. Transaldolase, EC 2.2.1.2
   Glyceraldehyde 3-phosphate + Sedoheptulose 7-phosphate <-> D-Erythrose 4-phosphate + D-Fructose 6-phosphate  (cytosol)
   Genes: Photobacterium_phosphoreum_S48_bc43__testmultiplegenomes.RAST.CDS.4818

5. Sedoheptulose 1,7-bisphosphate D-glyceraldehyde-3-phosphate-lyase, EC 4.1.2, 4.1.2.13
   Sedoheptulose 1,7-bisphosphate <-> Dihydroxyacetone phosphate + D-Erythrose 4-phosphate  (cytosol)
   Genes: Photobacterium_phosphoreum_S48_bc43__testmultiplegenomes.RAST.CDS.3051 or Photobacterium_phosphoreum_S48_bc43__testmultiplegenomes.RAST.CDS.1737

6. Transketolase, EC 2.2.1.1
   D-Erythrose 4-phosphate + D-xylulose 5-phosphate(2-) <-> D-Fructose 6-phosphate + Glyceraldehyde 3-phosphate  (cytosol)
   Genes: Photobacterium_phosphoreum_S48_bc43__testmultiplegenomes.RAST.CDS.4819 or Photobacterium_phosphoreum_S48_bc43__testmultiplegenomes.RAST.CDS.3067

7. Transketolase, EC 2.2.1.1
   alpha-D-Ribose 5-phosphate + D-xylulose 5-phosphate(2-) <-> Glyceraldehyde 3-phosphate + Sedoheptulose 7-phosphate  (cytosol)
   Genes: Photobacterium_phosphoreum_S48_bc43__testmultiplegenomes.RAST.CDS.4819 or Photobacterium_phosphoreum_S48_bc43__testmultiplegenomes.RAST.CDS.3067

8. ATPSedoheptulose 7-phosphate 1-phosphotransferase, EC 2.7.1, 2.7.1.11
   ATP + Sedoheptulose 7-phosphate -> ADP + H+ + Sedoheptulose 1,7-bisphosphate  (cytosol)
   Genes: Photobacterium_phosphoreum_S48_bc43__testmultiplegenomes.RAST.CDS.3370 or Photobacterium_phosphoreum_S48_bc43__testmultiplegenomes.RAST.CDS.3369

9. 2-Deoxy-D-Ribose 1-Phosphate 1, 5-Phosphomutase Ec:5.4.2.7
   2-Deoxy-D-ribose 1-phosphate <-> 2-deoxy-D-ribose 5-phosphate(2-)  (cytosol)
   Genes: Photobacterium_phosphoreum_S48_bc43__testmultiplegenomes.RAST.CDS.759

10. Glucose 6-Phosphate Dehydrogenase, EC 1.1.1.363, 1.1.1.49
   D-Glucose 6-phosphate + NADP+ <-> 6-phospho-D-glucono-1,5-lactone + H+ + NADPH  (cytosol)
   Genes: Photobacterium_phosphoreum_S48_bc43__testmultiplegenomes.RAST.CDS.2265

11. 6-Phosphogluconolactonase, EC 3.1.1.31
   6-phospho-D-glucono-1,5-lactone + H2O -> 6-Phospho-D-gluconate + H+  (cytosol)
   Genes: Photobacterium_phosphoreum_S48_bc43__testmultiplegenomes.RAST.CDS.2264

12. Phosphogluconate Dehydrogenase, EC 1.1.1.351, 1.1.1.44
   6-Phospho-D-gluconate + NADP+ -> CO2 + NADPH + D-ribulose 5-phosphate(2-)  (cytosol)
   Genes: Photobacterium_phosphoreum_S48_bc43__testmultiplegenomes.RAST.CDS.2263 or Photobacterium_phosphoreum_S48_bc43__testmultiplegenomes.RAST.CDS.2263

13. Ribulose 5-Phosphate 3-Epimerase, EC 5.1.3.1
   D-ribulose 5-phosphate(2-) <-> D-xylulose 5-phosphate(2-)  (cytosol)
   Genes: Photobacterium_phosphoreum_S48_bc43__testmultiplegenomes.RAST.CDS.3322

14. Ribose-5-Phosphate Isomerase, EC 5.3.1.6
   alpha-D-Ribose 5-phosphate <-> D-ribulose 5-phosphate(2-)  (cytosol)
   Genes: Photobacterium_phosphoreum_S48_bc43__testmultiplegenomes.RAST.CDS.3046

15. phosphogluconate dehydrogenase, NAD-dependent
   6-Phospho-D-gluconate + NAD+ -> CO2 + NADH + D-ribulose 5-phosphate(2-)  (cytosol)
   Genes: Photobacterium_phosphoreum_S48_bc43__testmultiplegenomes.RAST.CDS.2263

16. Phosphopentomutase, EC 5.4.2, 5.4.2.2, 5.4.2.7
   alpha-D-Ribose 1-phosphate <-> alpha-D-Ribose 5-phosphate  (cytosol)
   Genes: Photobacterium_phosphoreum_S48_bc43__testmultiplegenomes.RAST.CDS.759

17. Phosphoribosylpyrophosphate Synthetase, EC 2.7.6.1
   ATP + alpha-D-Ribose 5-phosphate <-> AMP + H+ + 5-Phospho-alpha-D-ribose 1-diphosphate  (cytosol)
   Genes: Photobacterium_phosphoreum_S48_bc43__testmultiplegenomes.RAST.CDS.2803

18. Ribokinase, EC 2.7.1.15
   ATP + D-ribose -> ADP + H+ + alpha-D-Ribose 5-phosphate  (cytosol)
   Genes: Photobacterium_phosphoreum_S48_bc43__testmultiplegenomes.RAST.CDS.3619 or Photobacterium_phosphoreum_S48_bc43__testmultiplegenomes.RAST.CDS.3620

Genes: Photobacterium_phosphoreum_S48_bc43__testmultiplegenomes.RAST.CDS.3619, Photobacterium_phosphoreum_S48_bc43__testmultiplegenomes.RAST.CDS.3620, Photobacterium_phosphoreum_S48_bc43__testmultiplegenomes.RAST.CDS.755, Photobacterium_phosphoreum_S48_bc43__testmultiplegenomes.RAST.CDS.756, Photobacterium_phosphoreum_S48_bc43__testmultiplegenomes.RAST.CDS.3635, Photobacterium_phosphoreum_S48_bc43__testmultiplegenomes.RAST.CDS.3051, Photobacterium_phosphoreum_S48_bc43__testmultiplegenomes.RAST.CDS.1737, Photobacterium_phosphoreum_S48_bc43__testmultiplegenomes.RAST.CDS.2265, Photobacterium_phosphoreum_S48_bc43__testmultiplegenomes.RAST.CDS.2263, Photobacterium_phosphoreum_S48_bc43__testmultiplegenomes.RAST.CDS.3370, Photobacterium_phosphoreum_S48_bc43__testmultiplegenomes.RAST.CDS.3369, Photobacterium_phosphoreum_S48_bc43__testmultiplegenomes.RAST.CDS.2264, Photobacterium_phosphoreum_S48_bc43__testmultiplegenomes.RAST.CDS.759, Photobacterium_phosphoreum_S48_bc43__testmultiplegenomes.RAST.CDS.2803, Photobacterium_phosphoreum_S48_bc43__testmultiplegenomes.RAST.CDS.3322, Photobacterium_phosphoreum_S48_bc43__testmultiplegenomes.RAST.CDS.3046, Photobacterium_phosphoreum_S48_bc43__testmultiplegenomes.RAST.CDS.4818, Photobacterium_phosphoreum_S48_bc43__testmultiplegenomes.RAST.CDS.4819, Photobacterium_phosphoreum_S48_bc43__testmultiplegenomes.RAST.CDS.3067

Subsystem: Pentose phosphate pathway